EMBL GEMs Vibrio vulnificus CECT 4999: genome-scale metabolic model of Vibrio vulnificus CECT 4999
Built automatically with CarveMe from the RefSeq genome (Machado et al. 2018, PMID 30192979).

The model has 2211 reactions, 1478 metabolites and 1052 genes. Metabolites by compartment: cytosol 878, periplasm 336, extracellular space 264.
The model file names no subsystems; reactions are grouped by the subsystem or pathway that their identifiers have in BiGG, VMH, KEGG or MetaCyc, so a group may be only a fragment of its pathway.

Subsystems (reactions, genes):
- Exchange and demand reactions: 262, 0
- Glycerophospholipid metabolism: 215, 26
- Transport, Inner Membrane: 201, 121
- Transport, Outer Membrane Porin: 201, 10
- Cofactor and Prosthetic Group Biosynthesis: 165, 162
- Nucleotide Salvage Pathway: 123, 72
- Cell Envelope Biosynthesis: 112, 45
- Alternate Carbon Metabolism: 102, 93
- Transport: 80, 98
- Membrane Lipid Metabolism: 57, 32
- Inorganic Ion Transport and Metabolism: 51, 44
- Transport, extracellular: 47, 32
- Lipopolysaccharide Biosynthesis / Recycling: 41, 31
- Transport, Outer Membrane: 40, 21
- Arginine and proline metabolism: 34, 33
- Murein Recycling: 33, 27
- Oxidative Phosphorylation: 29, 45
- Purine and Pyrimidine Biosynthesis: 22, 22
- Glycolysis / Gluconeogenesis: 22, 32
- Tyrosine, Tryptophan, and Phenylalanine Metabolism: 21, 23
- Valine, leucine, and isoleucine metabolism: 19, 16
- Reactions with no subsystem: 17, 13
- PHAs Metabolism: 16, 2
- Histidine metabolism: 15, 17
- Methionine Metabolism: 14, 15
- Threonine and Lysine Metabolism: 14, 20
- Pentose phosphate pathway: 14, 13
- Nitrogen metabolism: 12, 14
- Citric Acid Cycle: 12, 19
- Cysteine Metabolism: 12, 26
- Murein Biosynthesis: 12, 7
- Pyruvate metabolism: 11, 16
- Folate Metabolism: 10, 8
- Alanine and Aspartate Metabolism: 10, 15
- Glycine and Serine Metabolism: 9, 15
- 4 hydroxyphenylacetate catabolism: 8, 9
- Anaplerotic Reactions: 7, 11
- Tyrosine metabolism: 6, 7
- Carbohydrates and related molecules: 6, 4
- Lysine metabolism: 6, 4
- Aromatic Compounds Degradation, B Ketoadipate pathway: 5, 2
- Fatty Acid Metabolism: 5, 5
- Glutamate metabolism: 5, 9
- Amino acids and related molecules: 5, 2
- NAD Metabolism: 5, 2
- Galactose metabolism: 4, 1
- Lipids: 4, 1
- Methylglyoxal Metabolism: 4, 8
- Glyoxylate and dicarboxylate metabolism: 4, 6
- Aromatic Acid Breakdown: 3, 5
- Amino Acid Metabolism: 3, 3
- Glycerolipid metabolism: 3, 5
- Aromatic Compounds Degradation, Toluene Pathway: 3, 1
- Glycine, serine, alanine, and threonine metabolism: 3, 4
- Mannan Metabolism: 3, 1
- Fatty Acid Degradation: 2, 3
- Propanoate metabolism: 2, 3
- Sulfur metabolism: 2, 4
- Alanine, aspartate and glutamate metabolism: 2, 2
- Starch and sucrose metabolism: 2, 2
- Aromatic Compound degradation: 2, 0
- Other Amino Acid Metabolism: 2, 4
- Nucleotides: 2, 1
- Riboflavin metabolism: 2, 3
- Phosphate and sulfur: 2, 1
- Glyoxylate Metabolism: 2, 2
- Biomass and maintenance functions: 2, 4
- Respiration: 2, 1
- Benzoate degradation: 1, 1
- Urea cycle and metabolism of amino groups: 1, 2
- Vitamins and Cofactor Biosynthesis: 1, 1
- Thiamine metabolism: 1, 0
- IMP Biosynthesis: 1, 2
- Redox Metabolism: 1, 1
- Glycine, serine and threonine metabolism: 1, 2
- Alternate Carbon and Nitrogen source, Amines and Polyamines Metabolism: 1, 1
- Cellulose Metabolism: 1, 1
- Pyrimidine metabolism: 1, 1
- Tetrahydrobiopterin: 1, 1
- Valine, leucine and isoleucine degradation: 1, 0
- Fatty acid activation: 1, 1
- Wood Ljungadhl Pathway: 1, 1
- Iron uptake and metabolism: 1, 3
- Membrane bioenergetics: 1, 1
- Photosynthesis: 1, 0
- DGLU transport: 1, 0
- Calvin cycle/Pentose phosphate pathway: 1, 1
- Butanoate metabolism: 1, 1
- Terpenoid backbone biosynthesis: 1, 1
- Energy Metabolism: 1, 0
- Central Metabolism: 1, 1
- Laminarine Metabolism: 1, 1
- Polyprenyl Metabolism: 1, 1
- Inositol phosphate metabolism: 1, 0
- Other: 1, 0
- Nitrite metabolism: 1, 1
- Homogentisate Pathway: 1, 1
- Putative Transporters: 1, 1
- Vitamin B6 metabolism: 1, 1
- Alternate Carbon source: 1, 0
- Pentose and glucuronate interconversions: 1, 0
- Oxidoreduction of electron transfer metabolites: 1, 1
- SUCC transport: 1, 1
- FUM transport: 1, 2
- Cofactor and Prosthetic Group Metabolism: 1, 5
- Tryptophan metabolism: 1, 3

Biomass reaction Biomass reaction: 0.000215957 10-Formyltetrahydrofolate + 0.497466 L-Alanine + 0.000215957 S-Adenosyl-L-methionine + 0.286451 L-Arginine + 0.233442 L-Asparagine + 0.233442 L-Aspartate + 52.4155 ATP + 0.00504062 Calcium + 0.00504062 Chloride + 0.000557809 Coenzyme A + 9.68419e-05 Co2+ + 0.129292 CTP + 0.000686609 Cu2+ + 0.0886878 L-Cysteine + 0.0253397 DATP + 0.0261638 DCTP + 0.0261638 DGTP + 0.0253397 DTTP + 0.000215957 Flavin adenine dinucleotide oxidized + 0.00650293 Fe2+ + 0.00756142 Fe3+ + 0.254849 L-Glutamine + 0.254849 L-Glutamate + 0.59329 Glycine + 0.208303 GTP + 47.0666 H2O + 0.0917461 L-Histidine + 0.281354 L-Isoleucine + 0.189029 Potassium + 0.436303 L-Leucine + 0.332324 L-Lysine + 0.148832 L-Methionine + 0.00840103 Magnesium + 0.000215957 5,10-Methylenetetrahydrofolate + 0.000669178 Mn2+ + 9.68419e-05 Menaquinol 8 + 0.00177318 Nicotinamide adenine dinucleotide + 0.000432883 Nicotinamide adenine dinucleotide phosphate + 0.179414 L-Phenylalanine + 0.214074 L-Proline + 0.000215957 Pyridoxal 5'-phosphate + 0.000215957 Riboflavin + 0.208977 L-Serine + 0.004201 Sulfate + 0.000215957 5,6,7,8-Tetrahydrofolate + 0.000215957 Thiamine diphosphate + 0.245675 L-Threonine + 0.0550478 L-Tryptophan + 0.133541 L-Tyrosine + 0.0968419 Undecaprenyl-diphospho-N-acetylmuramoyl-(N-acetylglucosamine)-L-ala-D-glu-meso-2,6-diaminopimeloyl-D-ala-D-ala + 0.139553 UTP + 0.409798 L-Valine + 0.000330231 Zinc => 52.2462 ADP + 52.2462 H+ + 52.242 Phosphate + 0.749462 Diphosphate